Protoheme biosynthesis in Corynebacterium lizhenjunii

Class: Porphyrin-containing compound metabolism. Proteins placed by automatic annotation (unreviewed entries).

Member: coproporphyrinogen III oxidase (coproporphyrin-forming) (EC 1.3.3.15). Genes: G7Y31_01470 (A0A7T0KEP0)
  coproporphyrinogen III + 3 O2 = coproporphyrin III + 3 H2O2 [RHEA:43436]
Member: coproporphyrin ferrochelatase (EC 4.99.1.9). Genes: cpfC (G7Y31_05970, A0A7T0KHV5)
  Fe-coproporphyrin III + 2 H(+) = coproporphyrin III + Fe(2+) [RHEA:49572]
